Fatty acid beta-oxidation in Rouxiella badensis

Class: Lipid metabolism. Proteins placed by automatic annotation (unreviewed entries).

Member: enoyl-CoA hydratase (EC 4.2.1.17); 3-hydroxyacyl-CoA dehydrogenase (EC 1.1.1.35); 3-hydroxybutyryl-CoA epimerase (EC 5.1.2.3); Delta(3)-Delta(2)-enoyl-CoA isomerase (EC 5.3.3.8). Genes: fadB (BS640_10555, A0A1X0WFR7)
  a (3S)-3-hydroxyacyl-CoA = a (2E)-enoyl-CoA + H2O [RHEA:16105]
  a (3S)-3-hydroxyacyl-CoA + NAD(+) = a 3-oxoacyl-CoA + NADH + H(+) [RHEA:22432]
  a 4-saturated-(3S)-3-hydroxyacyl-CoA = a (3E)-enoyl-CoA + H2O [RHEA:20724]
  (3S)-3-hydroxybutanoyl-CoA = (3R)-3-hydroxybutanoyl-CoA [RHEA:21760]
  a (3E)-enoyl-CoA = a 4-saturated (2E)-enoyl-CoA [RHEA:45228]
  a (3Z)-enoyl-CoA = a 4-saturated (2E)-enoyl-CoA [RHEA:45900]
Member: long-chain-acyl-CoA dehydrogenase (EC 1.3.8.8); medium-chain acyl-CoA dehydrogenase (EC 1.3.8.7). Genes: fadE (BS640_15490, A0A1X0WCK7)
  a long-chain 2,3-saturated fatty acyl-CoA + oxidized [electron-transfer flavoprotein] + H(+) = a long-chain (2E)-enoyl-CoA + reduced [electron-transfer flavoprotein] [RHEA:17721]
  a medium-chain 2,3-saturated fatty acyl-CoA + oxidized [electron-transfer flavoprotein] + H(+) = a medium-chain (2E)-enoyl-CoA + reduced [electron-transfer flavoprotein] [RHEA:14477]
Member: acetyl-CoA C-acyltransferase (EC 2.3.1.16). Genes: fadI (BS640_15855, A0A1X0WCF2), fadA (BS640_10550, A0A1X0WFT7)
  an acyl-CoA + acetyl-CoA = a 3-oxoacyl-CoA + CoA [RHEA:21564]
Member: 3-hydroxyacyl-CoA dehydrogenase (EC 1.1.1.35). Genes: BS640_15860 (A0A1X0WCL3)
  a (3S)-3-hydroxyacyl-CoA + NAD(+) = a 3-oxoacyl-CoA + NADH + H(+) [RHEA:22432]
